Organism: Notodromas monacha. Proteins placed by automatic annotation (unreviewed entries).

Other members. Genes: NMOB1V02_LOCUS1426 (A0A7R9BGF5), NMOB1V02_LOCUS937 (A0A7R9GA05)

Pathway: glycogen metabolism (glycan biosynthesis) in Notodromas monacha.
